Pathway: Tyrosine metabolism - Oratosquilla oratoria (Japanese mantis shrimp)
KEGG pathway oot00350
Organism: Oratosquilla oratoria (Japanese mantis shrimp) (Eukaryotes > Animals > other Arthropods > Crustaceans)
Derived from the reference map by orthology, which does not show that the pathway is active here.
Only part of this genome's gene assignments is listed here.
Class: Metabolism > Amino acid metabolism

[Catecholamine biosynthesis, tyrosine => dopamine => noradrenaline => adrenaline (module M00042, partly present)]
1. L-Tyrosine => 3,4-Dihydroxy-L-phenylalanine. Tetrahydrobiopterin + L-Tyrosine + Oxygen <=> 3,4-Dihydroxy-L-phenylalanine + Dihydrobiopterin + H2O (R01815, EC 1.14.16.2). Catalysed by tyrosine 3-monooxygenase: ple (143034660).
2. 3,4-Dihydroxy-L-phenylalanine => Dopamine. 3,4-Dihydroxy-L-phenylalanine <=> Dopamine + CO2 (R02080, EC 4.1.1.28). Catalysed by aromatic-L-amino-acid/L-tryptophan decarboxylase: Ddc (143018499).
3. Dopamine => L-Noradrenaline. Dopamine + 2 Ascorbate + Oxygen <=> L-Noradrenaline + 2 Monodehydroascorbate + H2O (R02535, EC 1.14.17.1). Catalysed by dopamine beta-monooxygenase: Tbh (143020538).
4. L-Noradrenaline => L-Adrenaline. Reaction R02533.

[Further reactions]
L-Tyrosine <=> 3-(4-Hydroxyphenyl)pyruvate. L-Tyrosine + 2-Oxoglutarate <=> 3-(4-Hydroxyphenyl)pyruvate + L-Glutamate (R00734, EC 2.6.1.1, 2.6.1.5, 2.6.1.9). Catalysed by tyrosine aminotransferase: 143038013; histidinol-phosphate aminotransferase: 143023274; aspartate aminotransferase, cytoplasmic: 143027633; aspartate aminotransferase, mitochondrial: Got2 (143027216); bifunctional aspartate aminotransferase and glutamate/aspartate-prephenate aminotransferase: 143021043.
4-Fumarylacetoacetate => Acetoacetate + Fumarate. Acetoacetate + Fumarate <=> 4-Fumarylacetoacetate + H2O (R01364, EC 3.7.1.2). Catalysed by fumarylacetoacetase: Faa (143037514).
L-Tyrosine => Tyramine. L-Tyrosine <=> Tyramine + CO2 (R00736, EC 4.1.1.28). Catalysed by aromatic-L-amino-acid/L-tryptophan decarboxylase: Ddc.
Tyramine => 4-Hydroxyphenylacetaldehyde. Tyramine + H2O + Oxygen <=> 4-Hydroxyphenylacetaldehyde + Ammonia + Hydrogen peroxide (R02382, EC 1.4.3.4). Catalysed by monoamine oxidase: 143023970.
3-Fumarylpyruvate => Pyruvate + Fumarate. 3-Fumarylpyruvate + H2O <=> Fumarate + Pyruvate (R01085, EC 3.7.1.5). Catalysed by acylpyruvate hydrolase: 143035150.
Dopamine => 3,4-Dihydroxyphenylacetaldehyde. Dopamine + H2O + Oxygen <=> 3,4-Dihydroxyphenylacetaldehyde + Ammonia + Hydrogen peroxide (R04300, EC 1.4.3.4). Catalysed by monoamine oxidase: 143023970.
3-Methoxytyramine => 3-Methoxy-4-hydroxyphenylacetaldehyde. 3-Methoxytyramine + H2O + Oxygen <=> 3-Methoxy-4-hydroxyphenylacetaldehyde + Hydrogen peroxide + Ammonia (R04890, EC 1.4.3.4). Catalysed by monoamine oxidase: 143023970.
L-Noradrenaline => 3,4-Dihydroxymandelaldehyde. L-Noradrenaline + H2O + Oxygen <=> 3,4-Dihydroxymandelaldehyde + Ammonia + Hydrogen peroxide (R02532, EC 1.4.3.4). Catalysed by monoamine oxidase: 143023970.
L-Normetanephrine => 3-Methoxy-4-hydroxyphenylglycolaldehyde. L-Normetanephrine + H2O + Oxygen <=> 3-Methoxy-4-hydroxyphenylglycolaldehyde + Ammonia + Hydrogen peroxide (R04893, EC 1.4.3.4). Catalysed by monoamine oxidase: 143023970.
L-Adrenaline => 3,4-Dihydroxymandelaldehyde. L-Adrenaline + H2O + Oxygen <=> 3,4-Dihydroxymandelaldehyde + Methylamine + Hydrogen peroxide (R02919, EC 1.4.3.4). Catalysed by monoamine oxidase: 143023970.
L-Metanephrine => 3-Methoxy-4-hydroxyphenylglycolaldehyde. L-Metanephrine + H2O + Oxygen <=> 3-Methoxy-4-hydroxyphenylglycolaldehyde + Hydrogen peroxide + Methylamine (R04894, EC 1.4.3.4). Catalysed by monoamine oxidase: 143023970.
3,4-Dihydroxyphenylethyleneglycol <=> 3,4-Dihydroxymandelaldehyde. 3,4-Dihydroxyphenylethyleneglycol + NAD+ <=> 3,4-Dihydroxymandelaldehyde + NADH + H+ (R04880, EC 1.1.1.1). Catalysed by S-(hydroxymethyl)glutathione dehydrogenase / alcohol dehydrogenase: 143023160.
